Vesicle trafficking > endocytic trafficking > ESCRT-mediated sorting > ESCRT-III complex > regulatory component PROS
Oryza sativa Japonica Group, MapMan bin assignment (MapMan store resource 541)

Identifier: 22.3.1.3.8
Parent bin: Vesicle trafficking > endocytic trafficking > ESCRT-mediated sorting > ESCRT-III complex

Genes assigned to this bin (1):
- LOC_Os08g05540
